Target: Got2
Organism: Rattus norvegicus (translated from human by orthology)
Evidence: text mining, prediction, high-throughput screens or automatic expansion of pathway diagrams; not curated as such by hand
Identifier: P00507
Protein name: Aspartate aminotransferase, mitochondrial

Text-mined or predicted regulation:
1. Srebf1 (Sterol regulatory element-binding protein 1) induces transcription of Got2 [GEREDB; PMID 20595619]
2. Transcription factors without a cited paper, each regulates transcription of Got2: A0A8I5ZMQ8 [ENCODE-proximal, PAZAR, DoRothEA confidence D]; Esr1, Ets1, Foxa1, Gata2, Hnf4a [PAZAR, DoRothEA confidence D]